Glyoxylate and dicarboxylate metabolism in Pseudogracilibacillus sp.
Subsystem of Pseudogracilibacillus_sp__MAG_01__testmultiplegenomes_RAST_fbamodel_SEED_model (TheMEMOLab/SalmonMicrobialGenomeAtlas_SMGA), a genome-scale metabolic model of Pseudogracilibacillus sp.. It holds 7 reactions and 8 genes.
The model file names no subsystems; reactions are grouped by the subsystem or pathway that their identifiers have in BiGG, VMH, KEGG or MetaCyc, so a group may be only a fragment of its pathway.

1. hydrogen-peroxide:hydrogen-peroxide oxidoreductase, EC 1.11.1.21, 1.11.1.6
   2 H2O + O2 → 2 H2O2  (cytosol_0)
   Genes: Pseudogracilibacillus_sp._MAG_01__testmultiplegenomes.RAST.CDS.356 or Pseudogracilibacillus_sp._MAG_01__testmultiplegenomes.RAST.CDS.1354

2. Glycerate NAD plus oxidoreductase, EC 1.1.1.60
   NAD + Glycerate ⇌ NADH + H+ + Tartronate semialdehyde  (cytosol_0)
   Genes: Pseudogracilibacillus_sp._MAG_01__testmultiplegenomes.RAST.CDS.1088 or Pseudogracilibacillus_sp._MAG_01__testmultiplegenomes.RAST.CDS.1464

3. Glycerate NADP plus oxidoreductase, EC 1.1.1.60
   NADP + Glycerate ⇌ NADPH + H+ + Tartronate semialdehyde  (cytosol_0)
   Genes: Pseudogracilibacillus_sp._MAG_01__testmultiplegenomes.RAST.CDS.1088 or Pseudogracilibacillus_sp._MAG_01__testmultiplegenomes.RAST.CDS.1464

4. 4 hydroxy 2 oxoglutarate glyoxylate lyase pyruvate forming, EC 4.1.3.16, 4.1.3.42
   4-Hydroxy-2-oxoglutarate ⇌ Pyruvate + Glyoxalate  (cytosol_0)
   Genes: Pseudogracilibacillus_sp._MAG_01__testmultiplegenomes.RAST.CDS.461 and Pseudogracilibacillus_sp._MAG_01__testmultiplegenomes.RAST.CDS.461

5. 10-Formyltetrahydrofolate amidohydrolase, EC 3.5.1.10
   H2O + 10-Formyltetrahydrofolate → Formate + H+ + Tetrahydrofolate  (cytosol_0)
   Genes: Pseudogracilibacillus_sp._MAG_01__testmultiplegenomes.RAST.CDS.1228

6. L-Glutamate:ferredoxin oxidoreductase (transaminating), EC 1.4.7.1
   2-Oxoglutarate + L-Glutamine + 2 H+ + 2 Reducedferredoxin → 2 L-Glutamate + 2 Oxidizedferredoxin  (cytosol_0)
   Genes: Pseudogracilibacillus_sp._MAG_01__testmultiplegenomes.RAST.CDS.547

7. 2-Phosphoglycolate phosphohydrolase, EC 3.1.3.18
   H2O + 2-Phosphoglycolate → Phosphate + Glycolate  (cytosol_0)
   Genes: Pseudogracilibacillus_sp._MAG_01__testmultiplegenomes.RAST.CDS.864

Genes: Pseudogracilibacillus_sp._MAG_01__testmultiplegenomes.RAST.CDS.356, Pseudogracilibacillus_sp._MAG_01__testmultiplegenomes.RAST.CDS.1354, Pseudogracilibacillus_sp._MAG_01__testmultiplegenomes.RAST.CDS.1088, Pseudogracilibacillus_sp._MAG_01__testmultiplegenomes.RAST.CDS.1464, Pseudogracilibacillus_sp._MAG_01__testmultiplegenomes.RAST.CDS.461, Pseudogracilibacillus_sp._MAG_01__testmultiplegenomes.RAST.CDS.1228, Pseudogracilibacillus_sp._MAG_01__testmultiplegenomes.RAST.CDS.547, Pseudogracilibacillus_sp._MAG_01__testmultiplegenomes.RAST.CDS.864